EMBL GEMs Kosmotoga pacifica SLHLJ1, a genome-scale metabolic model of Kosmotoga pacifica SLHLJ1: subsystems with one or two reactions
The model file names no subsystems; reactions are grouped by the subsystem or pathway that their identifiers have in BiGG, VMH, KEGG or MetaCyc, so a group may be only a fragment of its pathway.

- ATP + 2 H+ + 2-Dehydro-D-gluconate → ADP + 6-Phospho-2-dehydro-D-gluconate in the cytosol. Dehydrogluconokinase (EC 2.7.1.13), encoded by WP_047754897.1.
- Nicotinamide adenine dinucleotide phosphate - reduced + 6-Phospho-2-dehydro-D-gluconate ⇌ 6-Phospho-D-gluconate + 2 H+ + Nicotinamide adenine dinucleotide phosphate in the cytosol. Phosphogluconate 2 dehydrogenase (EC 1.1.1.43), encoded by WP_047754456.1.
Subsystem: Glycolysis

- Coenzyme A + 3-Oxoadipyl-CoA → Acetyl-CoA + Succinyl-CoA in the cytosol. 3-oxoadipyl-CoA thiolase (EC 2.3.1.174), encoded by WP_047753742.1.
Subsystem: Benzoate degradation

- Coenzyme A + H2O → 2 H+ + Pantetheine 4'-phosphate + Adenosine 3',5'-bisphosphate in the cytosol. Acyl Carrier Protein Synthase (EC 3.6.1.-), encoded by WP_047754305.1.
- 2-C-methyl-D-erythritol 2,4-cyclodiphosphate + H+ + Ferredoxin (reduced form 4:2) → 1-hydroxy-2-methyl-2-(E)-butenyl 4-diphosphate + H2O + Ferredoxin (oxidized form 4:2) in the cytosol. 2C-methyl-D-erythritol 2,4 cyclodiphosphate dehydratase, encoded by WP_047754428.1.
Subsystem: Vitamins and Cofactor Biosynthesis

- Acetyl phosphate + H2O → Acetate + H+ + Phosphate in the cytosol. Acylphosphatase (2) (EC 3.6.1.7), encoded by WP_047754409.1.
Subsystem: Pyruvate Met

- DAMP + DATP ⇌ 2 DADP in the cytosol. Adenylate kinase (d form), encoded by WP_047755041.1.
Subsystem: Nucleotides

- 5-amino-1-(5-phospho-D-ribosyl)imidazole + CO2 ⇌ 5-amino-1-(5-phospho-D-ribosyl)imidazole-4-carboxylate + H+ in the cytosol. Phosphoribosylaminoimidazole carboxylase (EC 4.1.1.21), no gene assigned.
Subsystem: IMP Biosynthesis

- 2-Oxoglutarate + D-Alanine ⇌ D-Glutamate + Pyruvate in the cytosol. D-alanine transaminase (EC 2.6.1.21), encoded by WP_047755577.1.
Subsystem: Stickland Reaction

- D-Glyceraldehyde + H+ + Nicotinamide adenine dinucleotide phosphate - reduced → Glycerol + Nicotinamide adenine dinucleotide phosphate in the cytosol. Alcohol dehydrogenase  glycerol  NADP (EC 1.1.1.72), encoded by WP_047754608.1.
Subsystem: Glycerolipid metabolism

- Dethiobiotin + 2 Sulfur → Biotin + H+ + Hydrogen sulfide in the cytosol. Biotin synthase (EC 2.8.1.6), no gene assigned.
Subsystem: Coenzymes and prosthetic groups

- D-Alanine + H2O + O2 → Hydrogen peroxide + Ammonium + Pyruvate in the cytosol. D amino acid oxidase (EC 1.4.3.3), encoded by WP_047754604.1.
Subsystem: Other Amino Acid Metabolism

- 2,3-Dihydrodipicolinate + H+ + Nicotinamide adenine dinucleotide - reduced ⇌ Nicotinamide adenine dinucleotide + 2,3,4,5-Tetrahydrodipicolinate in the cytosol. Dihydrodipicolinate reductase (NADH) reversible (EC 1.3.1.26), no gene assigned.
Subsystem: Lysine biosynthesis

- Dihydroneopterin → Glycolaldehyde + 2 Amino 4 hydroxy 6 hydroxymethyl 7 8 dihydropteridine in the cytosol. Dihydroneopterin aldolase, no gene assigned.
Subsystem: Folate biosynthesis

- GTP + 3 H2O → Formate + 2 H+ + Diphosphate + 2 5 Diamino 6 hydroxy 4 5 phosphoribosylamino pyrimidine in the cytosol. GTP cyclohydrolase II, encoded by WP_047753749.1.
- H+ + H2O + 2 5 Diamino 6 hydroxy 4 5 phosphoribosylamino pyrimidine → 5-Amino-6-(5'-phosphoribosylamino)uracil + Ammonium in the cytosol. Diaminohydroxyphosphoribosylaminopyrimidine deaminase, encoded by WP_082128565.1.
Subsystem: Riboflavin metabolism

- H+ + Nicotinamide adenine dinucleotide - reduced + 6,7-Dihydrobiopterin → Nicotinamide adenine dinucleotide + Tetrahydrobiopterin in the cytosol. 6,7-dihydropteridine reductase (EC 1.5.1.34), no gene assigned.
Subsystem: Tetrahydrobiopterin

- 5,6-dihydrouracil + Nicotinamide adenine dinucleotide phosphate ⇌ H+ + Nicotinamide adenine dinucleotide phosphate - reduced + Uracil in the cytosol. Dihydrouracil dehydrogenase (NADP) (EC 1.3.1.2), encoded by WP_047753824.1.
Subsystem: Pyrimidine catabolism

- Glycine + H+ + Lipoylprotein → CO2 + S Aminomethyldihydrolipoylprotein in the cytosol. Glycine-cleavage complex (EC 1.4.4.2), no gene assigned.
Subsystem: Glycine, serine and threonine metabolism

- 5,6,7,8-Tetrahydrofolate + S Aminomethyldihydrolipoylprotein → 5,10-Methylenetetrahydrofolate + Ammonium + Dihydrolipolprotein in the cytosol. Glycine cleavage complex (EC 2.1.2.10), encoded by WP_047754339.1.
Subsystem: One carbon pool by folate

- ATP + L-Glutamate + Ammonium → ADP + L-Glutamine + H+ + Phosphate in the cytosol. Glutamine synthetase (EC 6.3.1.2), encoded by WP_047755231.1 or WP_047755382.1.
- L-Glutamate + H2O + Nicotinamide adenine dinucleotide → 2-Oxoglutarate + H+ + Nicotinamide adenine dinucleotide - reduced + Ammonium in the cytosol. Glutamate dehydrogenase  NAD (EC 1.4.1.4), encoded by WP_047755248.1.
Subsystem: Glutamate metabolism

- 1124 H2O + Glycogen (n=1500 repeat units) (glc alpha 1,4/6 glc) → 750 D-Glucose + 375 Maltose in the extracellular space. Glycogen hydrolysis by samylases, encoded by WP_053001109.1.
Subsystem: Glycogen Metabolism

- Glycolate + O2 → Glyoxylate + Hydrogen peroxide in the cytosol. Glycolate oxidase (EC 1.1.3.15), encoded by WP_047754529.1.
Subsystem: Glyoxylate and dicarboxylate metabolism

- 2 H+ + Nicotinamide adenine dinucleotide - reduced + Hydroxylamine → H2O + Nicotinamide adenine dinucleotide + Ammonium in the cytosol. Hydroxylamine reductase (EC 1.7.99.1), encoded by WP_047755473.1.
Subsystem: Nitrite metabolism

- 3-hydroxycinnamic acid [extracellular space] + H+ [extracellular space] ⇌ 3-hydroxycinnamic acid [cytosol] + H+ [cytosol]. 3-hydroxycinnamic acid transport via proton symport, reversible, encoded by WP_047753856.1.
Subsystem: Putative Transporters

- Potassium [cytosol] + H+ [extracellular space] → H+ [cytosol] + Potassium [extracellular space]. Potassium transport out via proton antiport, encoded by WP_047753810.1 or WP_047754707.1 or WP_047754710.1 or WP_047754712.1 or WP_047755516.1 or WP_082128511.1.
Subsystem: Channel-type facilitator

- H2O + Laminaribiose → 2 D-Glucose in the cytosol. Laminaribiase, no gene assigned.
Subsystem: Laminarine Metabolism

- H2O + Maltose → 2 D-Glucose in the cytosol. Alpha glucosidase (EC 3.2.1.20), encoded by WP_047754733.1.
Subsystem: Starch and sucrose metabolism

- H+ + Nicotinamide adenine dinucleotide phosphate - reduced + 0.5 O2 → H2O + Nicotinamide adenine dinucleotide phosphate in the cytosol. Mehler reaction (EC 1.6.3.2), encoded by WP_047754635.1.
Subsystem: Photosynthesis

- Nicotinamide adenine dinucleotide + D-Mannitol → D-Fructose + H+ + Nicotinamide adenine dinucleotide - reduced in the cytosol. Mannitol dehydrogenase (fructose) (EC 1.1.1.67), encoded by WP_047754505.1.
- Nicotinamide adenine dinucleotide + D-Mannitol ⇌ H+ + D-Mannose + Nicotinamide adenine dinucleotide - reduced in the cytosol. Mannitol dehydrogenase (EC 1.1.1.255), encoded by WP_047754505.1.
Subsystem: Mannitol Metabolism

- H+ + Nicotinate + 5-Phospho-alpha-D-ribose 1-diphosphate → Nicotinate D-ribonucleotide + Diphosphate in the cytosol. NAPRTase (EC 2.4.2.11), encoded by WP_047754623.1.
Subsystem: Nicotinate and nicotinamide metabolism

- ATP + H2O → ADP + H+ + Phosphate in the cytosol. Nucleoside-triphosphatase (ATP) (EC 3.6.4.9), encoded by WP_047754453.1 or WP_047754823.1 or WP_047754985.1 or WP_082128569.1.
- ATP + H2O → ADP + H+ + Phosphate in the cytosol. ATP maintenance requirement (EC 3.6.1.15, 3.6.1.3, 3.6.1.5), spontaneous (no gene).
Subsystem: Biomass and maintenance functions

- 5 H+ + Nitrite + 2 Ferredoxin (reduced form 4:2) → H2O + 2 Ferredoxin (oxidized form 4:2) + Hydroxylamine in the cytosol. Nitrite Reductase (hydroxylamine forming), no gene assigned.
Subsystem: Nitrate Reduction Pathway

- (S)-3-Methyl-2-oxopentanoate + Coenzyme A + Nicotinamide adenine dinucleotide → CO2 + Nicotinamide adenine dinucleotide - reduced + 2-Methylbutanoyl-CoA in the cytosol. 2-oxoisovalerate dehydrogenase (acylating; 3-methyl-2-oxopentanoate) (EC 1.2.1.25), no gene assigned.
Subsystem: Valine, leucine and isoleucine degradation

- H+ + Pyruvate + Lipoamide → CO2 + S-Acetyldihydrolipoamide in the cytosol. Pyruvate dehydrogenase (lipoamide) (EC 1.2.4.1), encoded by WP_047754219.1.
- Coenzyme A + S-Acetyldihydrolipoamide ⇌ Acetyl-CoA + Dihydrolipoamide in the cytosol. Pyruvate dehydrogenase (dihydrolipoamide) reversible (EC 2.3.1.12), no gene assigned.
Subsystem: Gluconeogenesis

- Nicotinamide adenine dinucleotide + Dihydrolipoamide → H+ + Nicotinamide adenine dinucleotide - reduced + Lipoamide in the cytosol. Pyruvate dehydrogenase (dihydrolipoamide dehydrogenase) reversible (EC 1.8.1.4), encoded by WP_047754219.1.
Subsystem: TCA cycle

- O2 + L-Phenylalanine + Tetrahydrobiopterin → H2O + L-Tyrosine + 6,7-Dihydrobiopterin in the cytosol. L-Phenylalanine,tetrahydrobiopterin:oxygen oxidoreductase (4-hydroxylating) Phenylalanine, tyrosine and tryptophan biosynthesis EC:1.14.16.1, no gene assigned.
Subsystem: Homogentisate Pathway

- ATP + Bicarbonate + Propanoyl-CoA → ADP + H+ + (S)-Methylmalonyl-CoA + Phosphate in the cytosol. Propionyl-CoA carboxylase (EC 6.4.1.3), encoded by WP_047754360.1 and WP_082128572.1.
Subsystem: Propanoate metabolism

- H+ [extracellular space] + D-Sorbitol [extracellular space] → H+ [cytosol] + D-Sorbitol [cytosol]. D sorbitol transport in via proton symport, encoded by WP_082128497.1.
Subsystem: Secondary transporters

- D-Fructose 6-phosphate + UDPglucose → H+ + Sucrose 6-phosphate + UDP in the cytosol. Sucrose phosphate synthase (EC 2.4.1.14), encoded by WP_047754659.1.
Subsystem: Glycogen and sucrose metabolism

- Pyruvate + L-Serine ⇌ L-Alanine + Hydroxypyruvate in the cytosol. Serine-pyruvate aminotransferase (EC 2.6.1.51), encoded by WP_047755297.1.
Subsystem: Alanine, aspartate and glutamate metabolism

- ATP [cytosol] + H2O [cytosol] + Succinate [extracellular space] → ADP [cytosol] + H+ [cytosol] + Phosphate [cytosol] + Succinate [cytosol]. Succinate transport via ABC system, encoded by WP_047754535.1.
Subsystem: SUCC transport

- 2 Reduced glutathione + Thiosulfate ⇌ Oxidized glutathione + Hydrogen sulfide + Sulfite in the cytosol. Thiosulfate Reductase (EC 2.8.1.3), no gene assigned.
- 5 H+ + 3 Nicotinamide adenine dinucleotide phosphate - reduced + Sulfite → 3 H2O + Hydrogen sulfide + 3 Nicotinamide adenine dinucleotide phosphate in the cytosol. Sulfite reductase (NADPH2) (EC 1.8.1.2), no gene assigned.
Subsystem: Sulfur metabolism

- H+ + Nicotinamide adenine dinucleotide phosphate - reduced + Oxidized thioredoxin → Nicotinamide adenine dinucleotide phosphate + Reduced thioredoxin in the cytosol. Thioredoxin reductase (NADPH) (EC 1.8.1.9), encoded by WP_047755241.1 or WP_082128429.1 or WP_082128509.1.
Subsystem: Oxidative Phosphorylation

- 2-Oxoglutarate + L-Tryptophan ⇌ L-Glutamate + Indolepyruvate in the cytosol. Tryptophan transaminase (EC 2.6.1.27), encoded by WP_047754947.1 or WP_047755296.1.
Subsystem: Tryptophan metabolism

- H2O + Xylan (12 backbone units, 3 glcur side chain) → Xylan (4 backbone units, 1 glcur side chain) + Xylan (8 backbone units, 2 glcur side chain) in the extracellular space. Xylanase (endo-acting) (extracellular), encoded by WP_053001264.1.
- H2O + Xylan (8 backbone units, 2 glcur side chain) → 2 Xylan (4 backbone units, 1 glcur side chain) in the extracellular space. Xylanase (endo-acting) (extracellular), encoded by WP_053001264.1.
Subsystem: Xylan Metabolism